Organism: Leptospira terpstrae serovar Hualin str. LT 11-33 = ATCC 700639. Proteins placed by automatic annotation (unreviewed entries).

Sub-pathway: menaquinol from 1,4-dihydroxy-2-naphthoate
Step 2 of 2: demethylmenaquinone methyltransferase (EC 2.1.1.163). Genes: menG (LEP1GSC203_0096, N1VSA0)
  a 2-demethylmenaquinol + S-adenosyl-L-methionine = a menaquinol + S-adenosyl-L-homocysteine + H(+) [RHEA:42640]

Not placed at a step:
Member: 5,8-dihydroxy-2-naphthoate synthase (EC 4.1.99.29). Genes: mqnD (LEP1GSC203_0202, N1VRY0)
  cyclic dehypoxanthinylfutalosinate = 1,4-dihydroxy-6-naphthoate + dihydroxyacetone [RHEA:33087]
Member: chorismate dehydratase (EC 4.2.1.151). Genes: mqnA (LEP1GSC203_1508, N1W1D3)
  chorismate = 3-[(1-carboxyvinyl)-oxy]benzoate + H2O [RHEA:40051]

Pathway: menaquinone biosynthesis (quinol/quinone metabolism) in Leptospira terpstrae serovar Hualin str. LT 11-33 = ATCC 700639.
